L-phenylalanine biosynthesis in Sphingobacterium corticibacter

Class: Amino-acid biosynthesis. Proteins placed by automatic annotation (unreviewed entries).

Sub-pathway: phenylpyruvate from prephenate
Step 1 of 1: prephenate dehydratase (EC 4.2.1.51). Genes: DC487_02705 (A0A2T8HML4)
  prephenate + H(+) = 3-phenylpyruvate + CO2 + H2O [RHEA:21648]
